Organism: Hordeum vulgare
Source: PlantRegMap
Method: promoter motif matches that lie in conserved elements or pass the FunTFBS conservation filter

Targets with a functional binding site (FunTFBS) (9):
MLOC_29897 MLOC_56457 MLOC_11423 MLOC_44017 MLOC_24051 MLOC_55423 MLOC_60706 MLOC_18100 MLOC_37775

Targets with a motif in a conserved element (33):
EPlHVUG00000010012, EPlHVUG00000010017, EPlHVUG00000010037, EPlHVUG00000010059, EPlHVUG00000010068, EPlHVUG00000010070, MLOC_10351, MLOC_11101, MLOC_14735, MLOC_16235, MLOC_19155, MLOC_2875, MLOC_31219, MLOC_34746, MLOC_36416, MLOC_46013, MLOC_4927, MLOC_53981, MLOC_54005, MLOC_55239, MLOC_5786, MLOC_58719, MLOC_59383, MLOC_60530, MLOC_60855,
MLOC_61675, MLOC_64308, MLOC_67085, MLOC_68334, MLOC_69539, MLOC_70399, MLOC_73371, MLOC_81217

Regulon: MLOC_64795 targets
